Organism: Brassica napus
Source: MapMan bin assignment (PLAZA 5.0)

Genes assigned to this bin (1):
- A08p12720

MapMan bin: Amino acid metabolism > degradation > branched-chain amino acid > leucine > methylglutaconyl-CoA hydratase
Identifier: 4.2.7.5.3
Parent bin: Amino acid metabolism > degradation > branched-chain amino acid > leucine
